Vancomycin resistance - Klebsiella electrica
KEGG pathway ree01502
Organism: Klebsiella electrica (Prokaryotes > Bacteria > Enterobacteria > Klebsiella)
Derived from the reference map by orthology, which does not show that the pathway is active here.
Class: Human Diseases > Drug resistance: antimicrobial

[Genes]
* ddpX (electrica_01068): D-alanyl-D-alanine dipeptidase [K08641; EC 3.4.13.22]
* ddlA (electrica_04010): D-alanine--D-alanine ligase
* ddlB (electrica_04241): D-alanine--D-alanine ligase
* dadX (electrica_01948): Alanine racemase, catabolic [K01775; EC 5.1.1.1]
* alr (electrica_04749): Alanine racemase, biosynthetic [K01775; EC 5.1.1.1]
* murF (electrica_04247): UDP-N-acetylmuramoyl-tripeptide--D-alanyl-D-alanine ligase [K01929; EC 6.3.2.10]
* mraY (electrica_04246): Phospho-N-acetylmuramoyl-pentapeptide-transferase [K01000; EC 2.7.8.13]
* murG (electrica_04243): UDP-N-acetylglucosamine--N-acetylmuramyl-(pentapeptide) pyrophosphoryl-undecaprenol N-acetylglucosamine transferase [K02563; EC 2.4.1.227]
